Organism: Paenisporosarcina antarctica. Proteins placed by automatic annotation (unreviewed entries).

Member: pyridoxal 5'-phosphate synthase (glutamine hydrolyzing) (EC 4.3.3.6). Genes: pdxS (E2636_18115, A0A4V1ANI9)
  aldehydo-D-ribose 5-phosphate + D-glyceraldehyde 3-phosphate + L-glutamine = pyridoxal 5'-phosphate + L-glutamate + phosphate + 3 H2O + H(+) [RHEA:31507]
Member: pyridoxal 5'-phosphate synthase (glutamine hydrolyzing) (EC 4.3.3.6); glutaminase (EC 3.5.1.2). Genes: pdxT (E2636_18120, A0A4P7A494)
  aldehydo-D-ribose 5-phosphate + D-glyceraldehyde 3-phosphate + L-glutamine = pyridoxal 5'-phosphate + L-glutamate + phosphate + 3 H2O + H(+) [RHEA:31507]
  L-glutamine + H2O = L-glutamate + NH4(+) [RHEA:15889]

Pathway: pyridoxal 5'-phosphate biosynthesis (cofactor biosynthesis) in Paenisporosarcina antarctica.
